One subsystem of EMBL GEMs Xanthomonas oryzae pv oryzae PXO99A, a genome-scale metabolic model of Xanthomonas oryzae pv oryzae PXO99A: 6 reactions and 4 genes.
The model file names no subsystems; reactions are grouped by the subsystem or pathway that their identifiers have in BiGG, VMH, KEGG or MetaCyc, so a group may be only a fragment of its pathway.

1. Nicotinate-mononucleotide adenylyltransferase, EC 6.3.5.1
   ATP + Deamino-NAD+ + L-Glutamine + H2O -> AMP + L-Glutamate + H+ + NAD+ + Diphosphate  (cytosol)
   Genes: WP_099051272.1

2. Nicotinate D-ribonucleotide synthase (ATP), EC 2.7.1.173
   ATP + Nicotinate D-ribonucleoside -> ADP + H+ + Nicotinate D-ribonucleotide  (cytosol)
   Genes: WP_011258367.1 or WP_011409666.1

3. Nicotinamide ribonucleotide phosphohydrolase, EC 3.1.3.5
   H2O + NMN -> Phosphate + N Ribosylnicotinamide C11H15N2O5  (cytosol)
   Genes: WP_011258367.1 or WP_011409666.1

4. Purine nucleoside phosphorylase, EC 2.4.2.1
   Phosphate + N Ribosylnicotinamide C11H15N2O5 <-> H+ + Nicotinamide + Alpha-D-Ribose 1-phosphate  (cytosol)

5. NMN synthetase, EC 2.4.2.12
   H+ + Nicotinamide + 5-Phospho-alpha-D-ribose 1-diphosphate -> NMN + Diphosphate  (cytosol)
   Genes: WP_011409450.1

6. Nucleotide phosphatase, EC 2.4.2.1
   H+ + Nicotinate + Alpha-D-Ribose 1-phosphate -> Phosphate + Nicotinate D-ribonucleoside  (cytosol)

Genes: WP_099051272.1, WP_011258367.1, WP_011409666.1, WP_011409450.1

Subsystem: NAD Metabolism